A KEGG organism pathway
Organism: Cylindrospermopsis curvispora (Prokaryotes > Bacteria > Cyanobacteriota > Raphidiopsis)
The steps and any description are KEGG's general ones. This genome's genes are matched to them by orthology.

## Reactions
* Oxaloacetate + Propanoyl-CoA <=> 2-Methylcitrate. 2-Methylcitrate + CoA <=> Propanoyl-CoA + Oxaloacetate + H2O (R00931, EC 2.3.3.5). Catalysed by 2-methylcitrate synthase: IAR63_11705.
* (Z)-But-2-ene-1,2,3-tricarboxylate <=> (2S,3R)-3-Hydroxybutane-1,2,3-tricarboxylate. (2S,3R)-3-Hydroxybutane-1,2,3-tricarboxylate <=> (Z)-But-2-ene-1,2,3-tricarboxylate + H2O (R04425, EC 4.2.1.99). Catalysed by aconitate hydratase 2 / 2-methylisocitrate dehydratase: acnB (IAR63_06120).
* Propanoyl-CoA <=> Propionyladenylate. Propionyladenylate + CoA <=> AMP + Propanoyl-CoA (R00926, EC 6.2.1.1). Catalysed by acetyl-CoA synthetase: acs (IAR63_09855).
* Propionyladenylate <=> Propanoate. ATP + Propanoate <=> Diphosphate + Propionyladenylate (R01354, EC 6.2.1.1). Catalysed by acetyl-CoA synthetase: acs.
* 2-Oxobutanoate <=> Propanoyl-CoA. 2-Oxobutanoate + CoA <=> Propanoyl-CoA + Formate (R06987, EC 2.3.1.54). Catalysed by formate C-acetyltransferase: pflB (IAR63_06240).
* Enzyme N6-(dihydrolipoyl)lysine => Enzyme N6-(lipoyl)lysine. Enzyme N6-(dihydrolipoyl)lysine + NAD+ <=> Enzyme N6-(lipoyl)lysine + NADH + H+ (R07618, EC 1.8.1.4). Catalysed by dihydrolipoyl dehydrogenase: lpdA (IAR63_13795).
* Acetyl-CoA => Malonyl-CoA. ATP + Acetyl-CoA + HCO3- <=> ADP + Orthophosphate + Malonyl-CoA (R00742, EC 6.4.1.2). Catalysed by acetyl-CoA carboxylase, biotin carboxylase subunit: accC (IAR63_04600); acetyl-CoA carboxylase carboxyl transferase subunit alpha: IAR63_11980; acetyl-CoA carboxylase carboxyl transferase subunit beta: IAR63_00550; acetyl-CoA carboxylase biotin carboxyl carrier protein: accB (IAR63_06930).
* Succinate <=> Succinyl-CoA. ATP + Succinate + CoA <=> ADP + Orthophosphate + Succinyl-CoA (R00405, EC 6.2.1.5). Catalysed by succinyl-CoA synthetase alpha subunit: IAR63_03465; succinyl-CoA synthetase beta subunit: IAR63_03470.

## Compounds on the reference map, across all species
Acetyl-CoA; Oxaloacetate; Succinate; Thiamin diphosphate; Malonyl-CoA; Succinyl-CoA; beta-Alanine; Propanoyl-CoA; 2-Oxobutanoate; Glycerone phosphate; Propanoate; (S)-Lactate; 3-Oxopropanoate; (S)-Lactaldehyde; Propanal; Acrylic acid; Methylglyoxal; Propane-1,2-diol; (S)-Methylmalonyl-CoA; Propynoate; Lactoyl-CoA; Propenoyl-CoA; 3-Hydroxypropanoate; (R)-Methylmalonyl-CoA; Methylmalonate; 2-Methylcitrate; beta-Alanyl-CoA; Propanoyl phosphate; (Z)-But-2-ene-1,2,3-tricarboxylate; (2S,3R)-3-Hydroxybutane-1,2,3-tricarboxylate; Hydroxyacetone; 3-Hydroxypropionyl-CoA; Propane-1-ol; Propionyladenylate; 2-Hydroxybutanoic acid; 3-Oxopropionyl-CoA; (S)-Methylmalonate semialdehyde; Enzyme N6-(lipoyl)lysine; Enzyme N6-(dihydrolipoyl)lysine; 2-(alpha-Hydroxypropyl)thiamine diphosphate; Enzyme N6-(S-propyldihydrolipoyl)lysine; 2-Methyl-trans-aconitate

The pathway described above: Propanoate metabolism - Cylindrospermopsis curvispora
KEGG pathway ccur00640
Class: Metabolism > Carbohydrate metabolism

## Related pathways
* Glycolysis / Gluconeogenesis; Citrate cycle (TCA cycle); Glycine, serine and threonine metabolism; Cysteine and methionine metabolism; Valine, leucine and isoleucine degradation; beta-Alanine metabolism; Pyruvate metabolism; C5-Branched dibasic acid metabolism; Pantothenate and CoA biosynthesis
